Organism: Sus scrofa

Receptors in cell-cell communication lists:
CAV1 (Caveolin-1): listed by ConnectomeDB2025; inferred from the human pair; PMID 19480626
KDR: listed by ConnectomeDB2025; inferred from the human pair; PMID 27834687
PTCH1: listed by ConnectomeDB2025; inferred from the human pair; PMID 19480626

Ligand: SCUBE2